Organism: Tarenaya hassleriana
Source: MapMan bin assignment (PLAZA 5.0)

Genes assigned to this bin (2):
- THA.LOC104809607
- THA.LOC104823649

MapMan bin: Protein homeostasis > autophagy > nucleation complexes > phosphatidylinositol 3-kinase component VPS34/PI3K
Identifier: 19.3.2.1
Parent bin: Protein homeostasis > autophagy > nucleation complexes
